# Valine, leucine and isoleucine biosynthesis - Spirosoma taeanense
KEGG pathway stae00290
Organism: Spirosoma taeanense (Prokaryotes > Bacteria > Bacteroidota > Spirosoma)
The steps and any description are KEGG's general ones. This genome's genes are matched to them by orthology.
Only part of this genome's gene assignments is listed here.
Class: Metabolism > Amino acid metabolism

[Valine/isoleucine biosynthesis, pyruvate => valine / 2-oxobutanoate => isoleucine (module M00019, complete in this genome)]
1) Pyruvate => (S)-2-Acetolactate. (S)-2-Acetolactate + CO2 <=> 2 Pyruvate (R00226, EC 2.2.1.6). Catalysed by acetolactate synthase I/II/III large subunit: ilvB (HNV11_22485); acetolactate synthase I/III small subunit: ilvN (HNV11_22490).
2) (S)-2-Acetolactate <=> 3-Hydroxy-3-methyl-2-oxobutanoic acid (R05071, EC 1.1.1.86). Catalysed by ketol-acid reductoisomerase: ilvC (HNV11_22495).
3) 3-Hydroxy-3-methyl-2-oxobutanoic acid <=> (R)-2,3-Dihydroxy-3-methylbutanoate. (R)-2,3-Dihydroxy-3-methylbutanoate + NADP+ <=> 3-Hydroxy-3-methyl-2-oxobutanoic acid + NADPH + H+ (R04440, EC 1.1.1.86). Catalysed by ketol-acid reductoisomerase: ilvC.
* Alternative to steps 2-3: (S)-2-Acetolactate => (R)-2,3-Dihydroxy-3-methylbutanoate. (R)-2,3-Dihydroxy-3-methylbutanoate + NADP+ <=> (S)-2-Acetolactate + NADPH + H+ (R04439, EC 1.1.1.86). Catalysed by ketol-acid reductoisomerase: ilvC.
4) (R)-2,3-Dihydroxy-3-methylbutanoate => 3-Methyl-2-oxobutanoic acid. (R)-2,3-Dihydroxy-3-methylbutanoate <=> 3-Methyl-2-oxobutanoic acid + H2O (R04441, EC 4.2.1.9). Catalysed by dihydroxy-acid dehydratase: ilvD (HNV11_22480).
5) 3-Methyl-2-oxobutanoic acid => L-Valine. L-Valine + 2-Oxoglutarate <=> 3-Methyl-2-oxobutanoic acid + L-Glutamate (R01214, EC 2.6.1.42). Catalysed by branched-chain amino acid aminotransferase: HNV11_16925, HNV11_22605.
6) New starting compound: 2-Oxobutanoate => (S)-2-Aceto-2-hydroxybutanoate. Pyruvate + 2-Oxobutanoate <=> (S)-2-Aceto-2-hydroxybutanoate + CO2 (R08648, EC 2.2.1.6). Catalysed by acetolactate synthase I/II/III large subunit: ilvB; acetolactate synthase I/III small subunit: ilvN.
7) (S)-2-Aceto-2-hydroxybutanoate <=> (R)-3-Hydroxy-3-methyl-2-oxopentanoate (R05069, EC 1.1.1.86). Catalysed by ketol-acid reductoisomerase: ilvC.
8) (R)-3-Hydroxy-3-methyl-2-oxopentanoate <=> (R)-2,3-Dihydroxy-3-methylpentanoate. (R)-2,3-Dihydroxy-3-methylpentanoate + NADP+ <=> (R)-3-Hydroxy-3-methyl-2-oxopentanoate + NADPH + H+ (R05068, EC 1.1.1.86). Catalysed by ketol-acid reductoisomerase: ilvC.
9) (R)-2,3-Dihydroxy-3-methylpentanoate => (S)-3-Methyl-2-oxopentanoic acid. (R)-2,3-Dihydroxy-3-methylpentanoate <=> (S)-3-Methyl-2-oxopentanoic acid + H2O (R05070, EC 4.2.1.9). Catalysed by dihydroxy-acid dehydratase: ilvD.
10) (S)-3-Methyl-2-oxopentanoic acid => L-Isoleucine. L-Isoleucine + 2-Oxoglutarate <=> (S)-3-Methyl-2-oxopentanoic acid + L-Glutamate (R02199, EC 2.6.1.42). Catalysed by branched-chain amino acid aminotransferase: HNV11_16925, HNV11_22605.

[Isoleucine biosynthesis, pyruvate => 2-oxobutanoate (module M00535, complete in this genome)]
1) Pyruvate => (R)-2-Methylmalate. Acetyl-CoA + Pyruvate + H2O <=> (R)-2-Methylmalate + CoA (R07399, EC 2.3.3.21). Catalysed by (R)-citramalate synthase: HNV11_22520.
2) (R)-2-Methylmalate => 2-Methylmaleate. (R)-2-Methylmalate <=> 2-Methylmaleate + H2O (R03896, EC 4.2.1.35). Catalysed by 3-isopropylmalate/(R)-2-methylmalate dehydratase large subunit: leuC (HNV11_22510); 3-isopropylmalate/(R)-2-methylmalate dehydratase small subunit: leuD (HNV11_22515).
3) 2-Methylmaleate => D-erythro-3-Methylmalate. 2-Methylmaleate + H2O <=> D-erythro-3-Methylmalate (R03898, EC 4.2.1.35). Catalysed by 3-isopropylmalate/(R)-2-methylmalate dehydratase large subunit: leuC; 3-isopropylmalate/(R)-2-methylmalate dehydratase small subunit: leuD.
4) D-erythro-3-Methylmalate => 2-Oxobutanoate. 2-Oxobutanoate + CO2 + NADH + H+ <=> D-erythro-3-Methylmalate + NAD+ (R00994, EC 1.1.1.85). Catalysed by 3-isopropylmalate dehydrogenase: leuB (HNV11_22525).

[Leucine biosynthesis, 2-oxoisovalerate => 2-oxoisocaproate (module M00432, complete in this genome)]
1) 3-Methyl-2-oxobutanoic acid + Acetyl-CoA => alpha-Isopropylmalate. alpha-Isopropylmalate + CoA <=> Acetyl-CoA + 3-Methyl-2-oxobutanoic acid + H2O (R01213, EC 2.3.3.13). Catalysed by 2-isopropylmalate synthase: HNV11_22530.
2) alpha-Isopropylmalate <=> (2R,3S)-3-Isopropylmalate. alpha-Isopropylmalate <=> 2-Isopropylmaleate + H2O (R03968, EC 4.2.1.33). Catalysed by 3-isopropylmalate/(R)-2-methylmalate dehydratase large subunit: leuC; 3-isopropylmalate/(R)-2-methylmalate dehydratase small subunit: leuD. Then: (2R,3S)-3-Isopropylmalate <=> 2-Isopropylmaleate + H2O (R04001, EC 4.2.1.33). Catalysed by 3-isopropylmalate/(R)-2-methylmalate dehydratase large subunit: leuC; 3-isopropylmalate/(R)-2-methylmalate dehydratase small subunit: leuD.
3) (2R,3S)-3-Isopropylmalate => 4-Methyl-2-oxopentanoate. (2R,3S)-3-Isopropylmalate + NAD+ <=> (2S)-2-Isopropyl-3-oxosuccinate + NADH + H+ (R04426, EC 1.1.1.85). Catalysed by 3-isopropylmalate dehydrogenase: leuB. Then: 4-Methyl-2-oxopentanoate + CO2 <=> (2S)-2-Isopropyl-3-oxosuccinate (R01652). Non-enzymatic.

[Further reactions]
* L-Threonine => 2-Oxobutanoate. L-Threonine <=> 2-Oxobutanoate + Ammonia (R00996, EC 4.3.1.19). Catalysed by threonine dehydratase: ilvA (HNV11_22500).
* 3-Methyl-2-oxobutanoic acid <=> L-Valine. L-Valine + Pyruvate <=> 3-Methyl-2-oxobutanoic acid + L-Alanine (R01215, EC 2.6.1.66). Catalysed by alanine-synthesizing transaminase: HNV11_14115.
* L-Leucine <=> 4-Methyl-2-oxopentanoate. L-Leucine + 2-Oxoglutarate <=> 4-Methyl-2-oxopentanoate + L-Glutamate (R01090, EC 2.6.1.42). Catalysed by branched-chain amino acid aminotransferase: HNV11_16925, HNV11_22605.

[Modules complete in this genome]
* Valine/isoleucine biosynthesis, pyruvate => valine / 2-oxobutanoate => isoleucine (M00019)
* Isoleucine biosynthesis, pyruvate => 2-oxobutanoate (M00535)
* Isoleucine biosynthesis, threonine => 2-oxobutanoate => isoleucine (M00570)
* Leucine biosynthesis, 2-oxoisovalerate => 2-oxoisocaproate (M00432)
